Oscillatoria_sp__PCC_6506__Oscillatoria_sp__PCC_9029_net_KBase_model (jackmeersman/ComputationalBiologyResearch): Riboflavin metabolism
Organism: Kamptonema sp. PCC 6506
9 reactions and 7 genes.
The model file names no subsystems; reactions are grouped by the subsystem or pathway that their identifiers have in BiGG, VMH, KEGG or MetaCyc, so a group may be only a fragment of its pathway.

reaction | equation | compartment | EC | gene rule | PMID
D ribulose 5 phosphate formate lyase L 3 4 dihydroxybutan 2 one 4 phosphate forming | D-Ribulose5-phosphate → Formate + H+ + 3-4-dihydroxy-2-butanone4-phosphate | cytosol_0 | 4.1.99.12 | (kb|g.595.peg.4269) and (kb|g.595.peg.4269) | -
5 amino 6 D ribitylaminouracil butanedionetransferase | 4--1-D-Ribitylamino-5-aminouracil + 3-4-dihydroxy-2-butanone4-phosphate ⇌ 2 H2O + Phosphate + H+ + 6-7-Dimethyl-8--1-D-ribityllumazine | cytosol_0 | 2.5.1.78 | kb|g.595.peg.4246 | -
6 7 Dimethyl 8 1 D ribityllumazine 6 7 dimethyl 8 1 D ribityllumazine 2 3 butanediyltransferase | H+ + 2 6-7-Dimethyl-8--1-D-ribityllumazine → Riboflavin + 4--1-D-Ribitylamino-5-aminouracil | cytosol_0 | 2.5.1.9 | kb|g.595.peg.5148 | -
ATP:riboflavin 5'-phosphotransferase | ATP + Riboflavin ⇌ ADP + FMN + H+ | cytosol_0 | 2.7.1.26 | (kb|g.595.peg.1649) and (kb|g.595.peg.1649) | -
ATP:FMN adenylyltransferase | ATP + FMN → PPi + FAD | cytosol_0 | 2.7.7.2 | (kb|g.595.peg.1649) and (kb|g.595.peg.1649) | -
GTP 7 8 8 9 dihydrolase diphosphate forming | 3 H2O + GTP → PPi + Formate + 3 H+ + 2,5-Diamino-6-(5'-phosphoribosylamino)-4-pyrimidineone | cytosol_0 | 3.5.4.25 | kb|g.595.peg.4269 | -
2 5 Diamino 6 hydroxy 4 5 phosphoribosylamino pyrimidine 2 aminohydrolase | H2O + H+ + 2,5-Diamino-6-(5'-phosphoribosylamino)-4-pyrimidineone → NH3 + 5-Amino-6--5-phosphoribosylaminouracil | cytosol_0 | 3.5.4.26 | ((kb|g.595.peg.872 or kb|g.595.peg.6316) and (kb|g.595.peg.872)) or ((kb|g.595.peg.5908)) | -
5-amino-6-(5-phosphoribitylamino)uracil:NADP+ 1'-oxidoreductase | NADP + 5-Amino-6--5-phosphoribitylaminouracil ⇌ NADPH + H+ + 5-Amino-6--5-phosphoribosylaminouracil | cytosol_0 | 1.1.1.193 | ((kb|g.595.peg.872 or kb|g.595.peg.6316)) or ((kb|g.595.peg.872 or kb|g.595.peg.6316)) | -
pyrimidine phosphatase | 5-Amino-6--5-phosphoribitylaminouracil + H2O → 4--1-D-Ribitylamino-5-aminouracil + Phosphate | cytosol_0 | 3.1.3.-, 3.1.3.104 | unknown gene | -